One subsystem of EMBL GEMs Methylomicrobium buryatense 5G, a genome-scale metabolic model of Methylomicrobium buryatense 5G: 3 reactions and 1 gene.
The model file names no subsystems; reactions are grouped by the subsystem or pathway that their identifiers have in BiGG, VMH, KEGG or MetaCyc, so a group may be only a fragment of its pathway.

reaction | equation | compartment | EC | gene rule | PMID
Catechol 2 3 dioxygenase | O2 + Catechol -> 2-Hydroxymuconate semialdehyde | cytosol | 1.13.11.2 | - | -
2 hydroxymuconic semi aldehyde | H2O + 2-Hydroxymuconate semialdehyde -> Formate + 2 H+ + 2-Oxopent-4-enoate | cytosol | 3.7.1.9 | WP_017838802.1 | -
Toluene monooxygenase  pWW0 | H+ + NADH + O2 + Toluene -> H2O + NAD+ + Benzyl alcohol | cytosol | 1.14.13, 1.14.13. | - | -

Subsystem: Aromatic Compounds Degradation, Toluene Pathway